# Lysine degradation - Neisseria dentiae
KEGG pathway ndn00310
Organism: Neisseria dentiae (Prokaryotes > Bacteria > Betaproteobacteria > Neisseria)
The steps and any description are KEGG's general ones. This genome's genes are matched to them by orthology.
Class: Metabolism > Amino acid metabolism

Reactions
  5-Oxopentanoate <=> Glutarate. 5-Oxopentanoate + NAD+ + H2O <=> Glutarate + NADH + H+ (R02401, EC 1.2.1.20). Catalysed by succinate-semialdehyde dehydrogenase / glutarate-semialdehyde dehydrogenase: H3L92_01900.
  Acetoacetyl-CoA => Acetyl-CoA. 2 Acetyl-CoA <=> CoA + Acetoacetyl-CoA (R00238, EC 2.3.1.9). Catalysed by acetyl-CoA C-acetyltransferase: H3L92_00020.
  L-Lysine <=> D-Lysine (R00460, EC 5.1.1.10). Catalysed by amino-acid racemase: H3L92_09410.
  [Dihydrolipoyllysine-residue succinyltransferase] S-glutaryldihydrolipoyllysine => Glutaryl-CoA. Glutaryl-CoA + Enzyme N6-(dihydrolipoyl)lysine <=> CoA + [Dihydrolipoyllysine-residue succinyltransferase] S-glutaryldihydrolipoyllysine (R02571, EC 2.3.1.61). Catalysed by 2-oxoglutarate dehydrogenase E2 component (dihydrolipoamide succinyltransferase): odhB (H3L92_05810).
  Enzyme N6-(dihydrolipoyl)lysine => Enzyme N6-(lipoyl)lysine. Enzyme N6-(dihydrolipoyl)lysine + NAD+ <=> Enzyme N6-(lipoyl)lysine + NADH + H+ (R07618, EC 1.8.1.4). Catalysed by dihydrolipoyl dehydrogenase: H3L92_02095, lpdA (H3L92_05800), lpdA (H3L92_07505).
  4-Trimethylammoniobutanal => 4-Trimethylammoniobutanoate. 4-Trimethylammoniobutanal + NAD+ + H2O <=> 4-Trimethylammoniobutanoate + NADH + H+ (R03283, EC 1.2.1.3). Catalysed by aldehyde dehydrogenase (NAD+): H3L92_11990.
